CDP-diacylglycerol biosynthesis in Pseudoalteromonas caenipelagi

Class: Phospholipid metabolism. Proteins placed by automatic annotation (unreviewed entries).

Sub-pathway: CDP-diacylglycerol from sn-glycerol 3-phosphate
Step 1 of 3: glycerol-3-phosphate 1-O-acyltransferase (EC 2.3.1.15). Genes: plsB (HG263_11150, A0A849VDC3)
  sn-glycerol 3-phosphate + an acyl-CoA = a 1-acyl-sn-glycero-3-phosphate + CoA [RHEA:15325]
Step 2 of 3: 1-acylglycerol-3-phosphate O-acyltransferase (EC 2.3.1.51). Genes: HG263_13670 (A0A849VFR2)
  a 1-acyl-sn-glycero-3-phosphate + an acyl-CoA = a 1,2-diacyl-sn-glycero-3-phosphate + CoA [RHEA:19709]
Step 3 of 3: phosphatidate cytidylyltransferase (EC 2.7.7.41). Genes: HG263_20095 (A0A849VK36)
  a 1,2-diacyl-sn-glycero-3-phosphate + CTP + H(+) = a CDP-1,2-diacyl-sn-glycerol + diphosphate [RHEA:16229]
